# Protein homeostasis > ubiquitin-proteasome system > 26S proteasome > 19S regulatory particle > non-ATPase components > regulatory component RPN12

Organism: Pisum sativum
Source: MapMan bin assignment (PLAZA 5.0)

Genes assigned to this bin (3):
- Psat0s889g0080
- Psat7g261400
- Psat6g019440

Identifier: 19.2.5.2.2.11
Parent bin: Protein homeostasis > ubiquitin-proteasome system > 26S proteasome > 19S regulatory particle > non-ATPase components
